Organism: Methanosarcina horonobensis HB-1 = JCM 15518. Proteins placed by automatic annotation (unreviewed entries).

Sub-pathway: S-adenosyl-L-methionine from L-methionine
Step 1 of 1: methionine adenosyltransferase (EC 2.5.1.6). Genes: mat (MSHOH_3903, A0A0E3SGV2)
  L-methionine + ATP + H2O = S-adenosyl-L-methionine + phosphate + diphosphate [RHEA:21080]

Not placed at a step:
Member: S-methyl-5'-thioadenosine deaminase (EC 3.5.4.31); S-adenosylhomocysteine deaminase (EC 3.5.4.28); 5'-deoxyadenosine deaminase (EC 3.5.4.41); adenosine deaminase (EC 3.5.4.4). Genes: dadD (MSHOH_3483, A0A0E3SFR1)
  S-methyl-5'-thioadenosine + H2O + H(+) = S-methyl-5'-thioinosine + NH4(+) [RHEA:25025]
  S-adenosyl-L-homocysteine + H2O + H(+) = S-inosyl-L-homocysteine + NH4(+) [RHEA:20716]
  5'-deoxyadenosine + H2O + H(+) = 5'-deoxyinosine + NH4(+) [RHEA:42892]
  adenosine + H2O + H(+) = inosine + NH4(+) [RHEA:24408]
Member: S-methyl-5'-thioadenosine deaminase (EC 3.5.4.31); adenosine deaminase (EC 3.5.4.4); S-adenosylhomocysteine deaminase (EC 3.5.4.28); 5'-deoxyadenosine deaminase (EC 3.5.4.41). Genes: dadD (MSHOH_1047, A0A0E3WTW7)
  S-methyl-5'-thioadenosine + H2O + H(+) = S-methyl-5'-thioinosine + NH4(+) [RHEA:25025]
  adenosine + H2O + H(+) = inosine + NH4(+) [RHEA:24408]
  S-adenosyl-L-homocysteine + H2O + H(+) = S-inosyl-L-homocysteine + NH4(+) [RHEA:20716]
  5'-deoxyadenosine + H2O + H(+) = 5'-deoxyinosine + NH4(+) [RHEA:42892]
Member: S-inosyl-L-homocysteine hydrolase (EC 3.13.1.9). Genes: MSHOH_1046 (A0A0E3S7Y2)
  S-inosyl-L-homocysteine + H2O = L-homocysteine + inosine [RHEA:59828]

Pathway: S-adenosyl-L-methionine biosynthesis (amino-acid biosynthesis) in Methanosarcina horonobensis HB-1 = JCM 15518.
